Organism: Homo sapiens

Components:
IFIT1B (Protein IFIT1 homolog B, UniProt Q5T764)
MOCOS (Molybdenum cofactor sulfurase, UniProt Q96EN8)
WRAP53 (Telomerase Cajal body protein 1, UniProt Q9BUR4)

hu.MAP: huMAP3_12294.1
Evidence: machine learning method evidence used in automatic assertion (ECO:0008004)

Complex: Predicted complex IFIT1B-MOCOS-WRAP53
Complex Portal accession: CPX-15316